Organism: Thellungiella parvula
Source: PlantRegMap
Method: promoter scan with the factor's binding motif, no further support

Genes with the motif in their promoter (154):
Tp1g00490, Tp1g00630, Tp1g01910, Tp1g02020, Tp1g04300, Tp1g05950, Tp1g07090, Tp1g07340, Tp1g08160, Tp1g10350, Tp1g11320, Tp1g12900, Tp1g12990, Tp1g13310, Tp1g14440, Tp1g15060, Tp1g15070, Tp1g16700, Tp1g20560, Tp1g24590, Tp1g33230, Tp1g34070, Tp1g35890, Tp1g36750, Tp1g38530,
Tp1g40000, Tp1g41270, Tp2g00810, Tp2g06520, Tp2g06550, Tp2g08710, Tp2g09730, Tp2g12140, Tp2g12680, Tp2g13030, Tp2g13620, Tp2g15320, Tp2g15510, Tp2g15520, Tp2g16770, Tp2g17320, Tp2g18600, Tp2g21810, Tp2g22050, Tp2g22360, Tp2g22600, Tp2g23390, Tp2g28050, Tp2g28760, Tp2g29260,
Tp2g29750, Tp2g30160, Tp2g30650, Tp2g30660, Tp3g00680, Tp3g00690, Tp3g00970, Tp3g01340, Tp3g01920, Tp3g05380, Tp3g06080, Tp3g07610, Tp3g08720, Tp3g10160, Tp3g10210, Tp3g12820, Tp3g14690, Tp3g16680, Tp3g19710, Tp3g22850, Tp3g27650, Tp3g28470, Tp4g00710, Tp4g07080, Tp4g09940,
Tp4g12950, Tp4g13750, Tp4g16820, Tp4g16980, Tp4g21320, Tp4g21540, Tp4g22930, Tp4g23090, Tp4g23100, Tp4g26150, Tp4g27850, Tp4g29430, Tp5g01180, Tp5g04130, Tp5g10790, Tp5g10890, Tp5g12670, Tp5g15250, Tp5g20920, Tp5g25570, Tp5g25990, Tp5g29300, Tp5g34490, Tp5g35510, Tp6g01790,
Tp6g03880, Tp6g04100, Tp6g04320, Tp6g06480, Tp6g07900, Tp6g08130, Tp6g09560, Tp6g12400, Tp6g19790, Tp6g21150, Tp6g21240, Tp6g21350, Tp6g24120, Tp6g24690, Tp6g25300, Tp6g26300, Tp6g27350, Tp6g27770, Tp6g29970, Tp6g30440, Tp6g32960, Tp6g37310, Tp6g37320, Tp6g37380, Tp6g37510,
Tp6g37600, Tp6g38130, Tp6g39990, Tp7g00900, Tp7g01130, Tp7g05490, Tp7g10990, Tp7g12110, Tp7g12120, Tp7g14050, Tp7g14710, Tp7g17610, Tp7g17920, Tp7g18320, Tp7g19650, Tp7g22260, Tp7g23050, Tp7g23800, Tp7g23920, Tp7g24120, Tp7g24180, Tp7g24600, Tp7g28380, Tp7g28440, Tp7g29870,
Tp7g30830, Tp7g35580, Tp7g35700, Tp7g37020

Regulon: Tp6g04460 targets
